Organism: Brucella abortus 2308. Proteins placed by automatic annotation (unreviewed entries).

Member: 3-hydroxyacyl-CoA dehydrogenase (EC 1.1.1.35). Genes: BAB2_0444 (Q2YL64)
  a (3S)-3-hydroxyacyl-CoA + NAD(+) = a 3-oxoacyl-CoA + NADH + H(+) [RHEA:22432]

Pathway: fatty acid beta-oxidation (lipid metabolism) in Brucella abortus 2308.
